2815358.3 (emmamglass/ProbioticsAndWomensHealth): D-Glutamine and D-glutamate metabolism
Organism: Leclercia pneumoniae
4 reactions and 7 genes.
The model file names no subsystems; reactions are grouped by the subsystem or pathway that their identifiers have in BiGG, VMH, KEGG or MetaCyc, so a group may be only a fragment of its pathway.
Identifiers like eclz:LI64_11520 are KEGG genes, often of other species, which seem to stand in for this genome's matching genes.

- D-Glutamine + H2O => D-Glutamate + NH3 in the cytosol. D-Glutamine amidohydrolase (EC 3.5.1.2, 3.5.1.35, 3.5.1.38), encoded by eclz:LI64_11520 or hht:F506_08165 or fper:ACH24_05655.
- L-Glutamate <=> D-Glutamate in the cytosol. Glutamate Racemase (EC 5.1.1.3), encoded by lax:APT61_00720.
- UDP-N-acetylmuramoyl-L-alanine + ATP + D-Glutamate => UDP-N-acetylmuramoyl-L-alanyl-D-glutamate + ADP + Phosphate + H+ in the cytosol. UDP-N-acetylmuramoyl-L-alanine:D-glutamate ligase(ADP-forming) (EC 6.3.2.9), encoded by ecls:LI67_004635.
- ATP + L-Alanine + UDP-MurNAc => UDP-N-acetylmuramoyl-L-alanine + ADP + Phosphate + H+ in the cytosol. UDP-N-acetylmuramate:L-alanine ligase (ADP-forming) (EC 6.3.2.8), encoded by pbf:CFX0092_A0866 or lax:APT61_18605.